Organism: Pseudomonas fildesensis. Proteins placed by automatic annotation (unreviewed entries).

Sub-pathway: precorrin-2 from uroporphyrinogen III
Step 1 of 1: uroporphyrinogen-III C-methyltransferase (EC 2.1.1.107); precorrin-2 dehydrogenase (EC 1.3.1.76); sirohydrochlorin ferrochelatase (EC 4.99.1.4). Genes: cysG (ACR52_20195, A0A0J8FTX0)
  uroporphyrinogen III + 2 S-adenosyl-L-methionine = precorrin-2 + 2 S-adenosyl-L-homocysteine + H(+) [RHEA:32459]
  precorrin-2 + NAD(+) = sirohydrochlorin + NADH + 2 H(+) [RHEA:15613]
  siroheme + 2 H(+) = sirohydrochlorin + Fe(2+) [RHEA:24360]

Sub-pathway: cob(II)yrinate a,c-diamide from precorrin-2 (aerobic route)
Step 1 of 10: precorrin-2 C(20)-methyltransferase (EC 2.1.1.130). Genes: ACR52_08955 (A0A0J8G534)
  precorrin-2 + S-adenosyl-L-methionine = precorrin-3A + S-adenosyl-L-homocysteine + H(+) [RHEA:16841]
Step 9 of 10: hydrogenobyrinic acid a,c-diamide synthase (glutamine-hydrolyzing) (EC 6.3.5.9). Genes: cobB (ACR52_04070, A0A0J8IXR2)
  hydrogenobyrinate + 2 L-glutamine + 2 ATP + 2 H2O = hydrogenobyrinate a,c-diamide + 2 L-glutamate + 2 ADP + 2 phosphate + 2 H(+) [RHEA:12544]

Sub-pathway: adenosylcobalamin from cob(II)yrinate a,c-diamide
Step 2 of 7: corrinoid adenosyltransferase (EC 2.5.1.17). Genes: ACR52_04065 (A0A0J8G2M1)
  2 cob(II)yrinate a,c diamide + reduced [electron-transfer flavoprotein] + 2 ATP = 2 adenosylcob(III)yrinate a,c-diamide + 2 triphosphate + oxidized [electron-transfer flavoprotein] + 3 H(+) [RHEA:11528]
  2 cob(II)alamin + reduced [electron-transfer flavoprotein] + 2 ATP = 2 adenosylcob(III)alamin + 2 triphosphate + oxidized [electron-transfer flavoprotein] + 3 H(+) [RHEA:28671]
Step 2 of 7: corrinoid adenosyltransferase (EC 2.5.1.17). Genes: ACR52_17870 (A0A0J8FUW5)
  2 cob(II)alamin + reduced [electron-transfer flavoprotein] + 2 ATP = 2 adenosylcob(III)alamin + 2 triphosphate + oxidized [electron-transfer flavoprotein] + 3 H(+) [RHEA:28671]
  2 cob(II)yrinate a,c diamide + reduced [electron-transfer flavoprotein] + 2 ATP = 2 adenosylcob(III)yrinate a,c-diamide + 2 triphosphate + oxidized [electron-transfer flavoprotein] + 3 H(+) [RHEA:11528]
Step 5 of 7: adenosylcobinamide-phosphate guanylyltransferase (EC 2.7.7.62); adenosylcobinamide kinase (EC 2.7.1.156). Genes: ACR52_04095 (A0A0J8IXR6)
  adenosylcob(III)inamide phosphate + GTP + H(+) = adenosylcob(III)inamide-GDP + diphosphate [RHEA:22712]
  adenosylcob(III)inamide + GTP = adenosylcob(III)inamide phosphate + GDP + H(+) [RHEA:15765]
  adenosylcob(III)inamide + ATP = adenosylcob(III)inamide phosphate + ADP + H(+) [RHEA:15769]
Step 7 of 7: adenosylcobinamide-GDP ribazoletransferase (EC 2.7.8.26). Genes: cobS (ACR52_04110, A0A0J8G7B6)
  alpha-ribazole + adenosylcob(III)inamide-GDP = adenosylcob(III)alamin + GMP + H(+) [RHEA:16049]
  alpha-ribazole 5'-phosphate + adenosylcob(III)inamide-GDP = adenosylcob(III)alamin 5'-phosphate + GMP + H(+) [RHEA:23560]

Not placed at a step:
Member: threonine-phosphate decarboxylase (EC 4.1.1.81). Genes: ACR52_04085 (A0A0J8G7B2)
  O-phospho-L-threonine + H(+) = (R)-1-aminopropan-2-yl phosphate + CO2 [RHEA:11492]
Other members. Genes: ACR52_08950 (A0A0J8FZX1), ACR52_08975 (A0A0J8FZX7), cobQ (ACR52_04090, A0A0J8G2M6), ACR52_08960 (A0A0J8G4G1), cobD (ACR52_04080, A0A0J8G7Q0), ACR52_19050 (A0A0J8IRC9), ACR52_08970 (A0A0J8IVF4)

Pathway: adenosylcobalamin biosynthesis (cofactor biosynthesis) in Pseudomonas fildesensis.
